Organism: Lolium perenne
Source: MapMan bin assignment (PLAZA 5.0)

Genes assigned to this bin (1):
- V3.Lp_chr2_0G21926

MapMan bin: Photosynthesis > photophosphorylation > photosystem II > LHC-II complex > component LHCb6
Identifier: 1.1.1.1.4
Parent bin: Photosynthesis > photophosphorylation > photosystem II > LHC-II complex
